MapMan bin: Protein homeostasis > ubiquitin-proteasome system > ubiquitin-fold protein deconjugation > ubiquitin deconjugation > UBP deubiquitinase activities > deubiquitinase (UBP15-21)
Species: Manihot esculenta
Database: MapMan bin assignment (MapMan store resource 540)
Identifier: 19.2.3.1.1.6
Parent bin: Protein homeostasis > ubiquitin-proteasome system > ubiquitin-fold protein deconjugation > ubiquitin deconjugation > UBP deubiquitinase activities

Genes assigned to this bin (6):
- LOC110609667 (ubiquitin carboxyl-terminal hydrolase 16)
- LOC110601625 (ubiquitin carboxyl-terminal hydrolase 15)
- LOC110611907 (ubiquitin carboxyl-terminal hydrolase 18)
- LOC110603902 (ubiquitin carboxyl-terminal hydrolase 18)
- LOC110606883 (ubiquitin carboxyl-terminal hydrolase 17)
- LOC110628304 (ubiquitin carboxyl-terminal hydrolase 17)
